Organism: Lachnobacterium bovis DSM 14045. Proteins placed by automatic annotation (unreviewed entries).

Sub-pathway: phenylpyruvate from prephenate
Step 1 of 1: prephenate dehydratase (EC 4.2.1.51); chorismate mutase (EC 5.4.99.5). Genes: SAMN02910414_00363 (A0A1H3FSM1)
  prephenate + H(+) = 3-phenylpyruvate + CO2 + H2O [RHEA:21648]
  chorismate = prephenate [RHEA:13897]

Pathway: L-phenylalanine biosynthesis (amino-acid biosynthesis) in Lachnobacterium bovis DSM 14045.
